Lipoprotein biosynthesis (N-acyl transfer) in Naumannella cuiyingiana

Class: Protein modification. Proteins placed by automatic annotation (unreviewed entries).

Member: apolipoprotein N-acyltransferase (EC 2.3.1.269). Genes: lnt (GGQ54_000020, A0A7Z0D5V6)
  N-terminal S-1,2-diacyl-sn-glyceryl-L-cysteinyl-[lipoprotein] + a glycerophospholipid = N-acyl-S-1,2-diacyl-sn-glyceryl-L-cysteinyl-[lipoprotein] + a 2-acyl-sn-glycero-3-phospholipid + H(+) [RHEA:48228]
